5-phospho-alpha-D-ribose 1-diphosphate biosynthesis in Trujillonella endophytica

Class: Metabolic intermediate biosynthesis. Proteins placed by automatic annotation (unreviewed entries).

Sub-pathway: 5-phospho-alpha-D-ribose 1-diphosphate from D-ribose 5-phosphate (route I)
Step 1 of 1: ribose-phosphate diphosphokinase (EC 2.7.6.1). Genes: prs (SAMN05660991_01807, A0A1H8SM02)
  D-ribose 5-phosphate + ATP = 5-phospho-alpha-D-ribose 1-diphosphate + AMP + H(+) [RHEA:15609]
